Photosynthesis > photophosphorylation > cytochrome b6/f complex > component PetM/VII
Amborella trichopoda, MapMan bin assignment (PLAZA 5.0)

Identifier: 1.1.2.7
Parent bin: Photosynthesis > photophosphorylation > cytochrome b6/f complex

Genes assigned to this bin (1):
- ATR0733G197
